# Glycosylphosphatidylinositol (GPI)-anchor biosynthesis - Falco peregrinus (peregrine falcon)
KEGG pathway fpg00563
Organism: Falco peregrinus (peregrine falcon) (Eukaryotes > Animals > Birds > Falconiformes)
Projected from a reference pathway through KEGG orthologs, so not all of it need apply to this organism.
Class: Metabolism > Glycan biosynthesis and metabolism

Cell surface proteins can be attached to the cell membrane via the glycolipid structure called glycosylphosphatidylinositol (GPI) anchor. Hundreds of GPI-anchored proteins have been identified in many eukaryotes ranging from protozoa and fungi to mammals. All protein-linked GPI anchors share a common core structure, characterized by the substructure Man (a1-4) GlcN (a1-6) myo-inositol-1P-lipid. Biosynthesis of GPI anchors proceeds in three stages: (i) preassembly of a GPI precursor in the ER membrane, (ii) attachment of the GPI to the C-terminus of a newly synthesized protein in the lumen of the ER, and (iii) lipid remodeling and/or carbohydrate side-chain modifications in the ER and the Golgi. Defects of GPI anchor biosynthesis gene result in a genetic disorder, paroxysmal nocturnal hemoglobinuria.

Reactions:
- 1-Phosphatidyl-D-myo-inositol => (GlcNAc)1 (Ino-P)1. UDP-N-acetyl-D-glucosamine + 1-Phosphatidyl-D-myo-inositol <=> UDP + G00143 (R05916, EC 2.4.1.198). Catalysed by phosphatidylinositol N-acetylglucosaminyltransferase subunit A: PIGA (101916570); phosphatidylinositol N-acetylglucosaminyltransferase subunit C: PIGC (101921867).

Modules complete in this genome:
- GPI-anchor biosynthesis, core oligosaccharide (M00065)
- GPI-anchor remodeling (M00983)
